Clusters of the STRING functional association network
Organism: Klebsiella pneumoniae subsp. pneumoniae MGH 78578

Mixed, incl. 2-aminoethylphosphonate-pyruvate transaminase activity, and Amidase, carbamoylase-type: KPN_01761, KPN_01762, KPN_01763, KPN_01764, KPN_01765, KPN_01766
Bacterial periplasmic substrate-binding proteins, and ABC-type amino acid transport system, ATPase component, HisP-type: KPN_01897, KPN_01898, KPN_01899, KPN_01900, KPN_01901
ABC-type transporter activity, and Bacterial extracellular solute-binding protein: KPN_00426, KPN_00427, KPN_00428, KPN_00429, lamB1, potF, potG, potH, potI, potD, potC, potB, potA, nhoA, KPN_01885, KPN_01886, KPN_01887, yddH, ydcW, ydcV, ydcU, ydcT, ydcS, KPN_02086, KPN_02087, KPN_02088, KPN_03256, KPN_03257, KPN_03258, KPN_03259, ugpC, ugpE, ugpA, ugpB, phnV, phnU, phnT, phnS, phnR, phnW, phnX, malG, malF, malE, malK, lamB, malM, KPN_04453, KPN_04454, KPN_04455, KPN_04456, KPN_04457, KPN_04458, KPN_04459, KPN_04678, KPN_04679, KPN_04681, KPN_04682
Mixed, incl. ABC-type polyamine transporter activity, and Bacterial extracellular solute-binding protein: potF, potG, potH, potI, potD, potC, potB, potA, nhoA, KPN_01885, KPN_01886, KPN_01887, yddH, ydcW, ydcV, ydcU, ydcT, ydcS, KPN_02086, KPN_02087, KPN_02088, phnV, phnU, phnT, phnS, phnR, phnW, phnX, KPN_04453, KPN_04454, KPN_04455, KPN_04456, KPN_04457, KPN_04458, KPN_04459
Mixed, incl. ABC-type polyamine transporter activity, and Bacterial extracellular solute-binding protein: potF, potG, potH, potI, potD, potC, potB, potA, nhoA, KPN_01885, KPN_01886, KPN_01887, yddH, ydcW, ydcV, ydcU, ydcT, ydcS, KPN_02086, KPN_02087, KPN_02088, phnV, phnU, phnT, phnS, phnR, phnW, phnX
Mixed, incl. ABC-type polyamine transporter activity, and Polyamine binding: potF, potG, potH, potI, potD, potC, potB, potA, ydcW, ydcV, ydcU, ydcT, ydcS, phnV, phnU, phnT, phnS, phnR, phnW, phnX
ABC-type polyamine transporter activity, and Polyamine binding: potF, potG, potH, potI, potD, potC, potB, potA, ydcW, ydcV, ydcU, ydcT, ydcS
ABC-type polyamine transporter activity, and Polyamine binding: potF, potG, potH, potI, potD, potC, potB, potA
ABC-type polyamine transporter activity, and Polyamine binding: ydcW, ydcV, ydcU, ydcT, ydcS
Mixed, incl. Organic phosphonate catabolic process, and Alcohol binding: phnV, phnU, phnT, phnS, phnR, phnW, phnX
Mixed, incl. Alcohol binding, and Flavin reductase like domain: nhoA, KPN_01885, KPN_01886, KPN_01887, yddH
Mixed, incl. Holliday junction resolvase complex, and tRNA wobble uridine modification: ruvB, ruvA, ruvC, yebC, ntpA, aspS, yecD, yecE, yecN, yecO, yecP
Mixed, incl. Holliday junction resolvase complex, and Four-way junction helicase activity: ruvB, ruvA, ruvC, yebC, ntpA, aspS
Mixed, incl. ABC-type polyamine transporter activity, and tRNA 3-trailer cleavage: KPN_04453, KPN_04454, KPN_04455, KPN_04456, KPN_04457, KPN_04458, KPN_04459
Mixed, incl. Maltose transmembrane transporter activity, and ABC transporter, maltose/maltodextrin import, MalK-like: KPN_00426, KPN_00427, KPN_00428, KPN_00429, lamB1, KPN_03256, KPN_03257, KPN_03258, KPN_03259, ugpC, ugpE, ugpA, ugpB, malG, malF, malE, malK, lamB, malM, KPN_04678, KPN_04679, KPN_04681, KPN_04682
Mixed, incl. ABC transporter, maltose/maltodextrin import, MalK-like, and ABC-type maltose transporter activity: KPN_00426, KPN_00427, KPN_00428, KPN_00429, KPN_03256, KPN_03257, KPN_03258, KPN_03259, ugpC, ugpE, ugpA, ugpB, KPN_04678, KPN_04679, KPN_04681, KPN_04682
glycerol-3-phosphate transmembrane transporter activity, and ABC transporter, maltose/maltodextrin import, MalK-like: ugpC, ugpE, ugpA, ugpB, KPN_04678, KPN_04679, KPN_04681, KPN_04682
Maltose transmembrane transporter activity, and Solute-binding family 1, conserved site: malG, malF, malE, malK, lamB, malM
Mixed, incl. ABC-2 transporter, and Lithium ion transport: yadG, yadH, ybaO, mdlA, mdlB, nfnB, ybhR, ybhS, ybhF, ybhG, ybiH, ycaO, ycfD, KPN_02602, ypeC, KPN_03985, KPN_03986, KPN_03987, KPN_03988, yjcB, KPN_04749, KPN_04750, KPN_04751
Mixed, incl. ABC-2 transporter, and Lithium ion transport: yadG, yadH, nfnB, ybhR, ybhS, ybhF, ybhG, ybiH, ycaO, ycfD, KPN_03985, KPN_03986, KPN_03987, KPN_04749, KPN_04750, KPN_04751
ABC-2 transporter, and Lithium ion transport: ybhR, ybhS, ybhF, ybhG, ybiH, KPN_03985, KPN_03986, KPN_03987, KPN_04749, KPN_04750, KPN_04751
ABC-2 family transporter protein, and Lithium ion transport: KPN_03985, KPN_03986, KPN_03987, KPN_04749, KPN_04750, KPN_04751
ABC-2 transporter, and Lithium ion transport: ybhR, ybhS, ybhF, ybhG, ybiH
Mixed, incl. ABC transporter transmembrane region, and Transcription regulator HTH, AsnC-type, conserved site: ybaO, mdlA, mdlB, KPN_02602, ypeC, yjcB
Mixed, incl. Amino-acid betaine metabolic process, and Glycine betaine transport: betA-2, betB, betI, KPN_00587, KPN_01014, yehW, yehX, yehY, yehZ, proV, proW, proX
Mixed, incl. Glycine betaine transport, and ABC-type glycine betaine transport system, substrate-binding domain: yehW, yehX, yehY, yehZ, proV, proW, proX
tRNA wobble uridine modification, and Isochorismatase family: yecD, yecE, yecN, yecO, yecP
BCCT transporter family, and Choline metabolic process: betA-2, betB, betI, KPN_00587, KPN_01014
Mixed, incl. Organic phosphonate metabolic process, and Phosphate transport: KPN_00246, phnE, KPN_00287, phnC, phoA, KPN_00848, yciD, KPN_01862, KPN_01863, KPN_01864, ppk, ppx, ygiR, yhiN, pitA, phoU, pstB, pstA, pstC, pstS, gppA, phnP, phnN, phnM, phnL, phnK, phnJ, phnI, phnH, phnG, phnF, phnA
Mixed, incl. Organic phosphonate metabolic process, and Phosphate transport: KPN_00246, phnE, KPN_00287, phnC, phoA, KPN_00848, ppk, ppx, yhiN, pitA, phoU, pstB, pstA, pstC, pstS, gppA, phnP, phnN, phnM, phnL, phnK, phnJ, phnI, phnH, phnG, phnF, phnA
Organic phosphonate metabolic process, and ABC-type phosphonate transporter activity: phnE, KPN_00287, phnC, KPN_00848, phnP, phnN, phnM, phnL, phnK, phnJ, phnI, phnH, phnG, phnF, phnA
Organic phosphonate metabolic process: phnP, phnN, phnM, phnL, phnK, phnJ, phnI, phnH, phnG, phnF
Organic phosphonate metabolic process: phnK, phnJ, phnI, phnH, phnG
Phosphate transport, and Ppx/GppA phosphatase: KPN_00246, phoA, ppk, ppx, phoU, pstB, pstA, pstC, pstS, gppA
Phosphate transport: phoU, pstB, pstA, pstC, pstS
Mixed, incl. ATPase inhibitor activity, and Methylthiotransferase, conserved site: yciD, KPN_01862, KPN_01863, KPN_01864, ygiR
Methionine transmembrane transporter activity, and Lipoprotein NlpA family: metQ, metI, metN, ybjP, KPN_01362, metN-2, KPN_01364, KPN_01652, KPN_01653, KPN_01654, KPN_01655, KPN_01656, KPN_01657, KPN_01658, KPN_02168, KPN_03143, KPN_03144, KPN_03145, nlpA, KPN_04235
Mixed, incl. Histone-like DNA-binding protein, and Cold shock, CspA: hupB, cspE, cspD, himD, himA, csrA, nfi, yjaG, hupA, yjaH, hfq
Methionine transmembrane transporter activity, and Lipoprotein NlpA family: metQ, metI, metN, KPN_01362, metN-2, KPN_01364, KPN_01652, KPN_01653, KPN_01654, KPN_02168, KPN_03143, KPN_03144, KPN_03145, nlpA
Methionine transmembrane transporter activity, and NlpA lipoprotein: metQ, metI, metN, KPN_01652, KPN_01653, KPN_01654, nlpA
